1-deoxy-D-xylulose 5-phosphate biosynthesis in Lysobacter antibioticus

Class: Metabolic intermediate biosynthesis. Proteins placed by automatic annotation (unreviewed entries).

Sub-pathway: 1-deoxy-D-xylulose 5-phosphate from D-glyceraldehyde 3-phosphate and pyruvate
Step 1 of 1: 1-deoxy-D-xylulose-5-phosphate synthase (EC 2.2.1.7). Genes: dxs (LA76x_1766, A0A0S2F8P5)
  D-glyceraldehyde 3-phosphate + pyruvate + H(+) = 1-deoxy-D-xylulose 5-phosphate + CO2 [RHEA:12605]
